MapMan bin: Amino acid metabolism > biosynthesis > aspartate family > aspartate-derived amino acids > methionine > L-homocysteine S-methyltransferase activities > methyl-tetrahydrofolate-dependent methionine synthase
Species: Musa acuminata
Database: MapMan bin assignment (PLAZA 5.0)
Identifier: 4.1.2.2.6.2.1
Parent bin: Amino acid metabolism > biosynthesis > aspartate family > aspartate-derived amino acids > methionine > L-homocysteine S-methyltransferase activities

Genes assigned to this bin (4):
Ma04_g29240, Ma07_g01550, Ma04_g28070, Ma05_g02670
